One subsystem of Path2Models BMID000000142791, a genome-scale metabolic model of Natrinema sp. (strain J7-2): 15 reactions and 13 genes.
The model assigns no subsystems; reactions are grouped by the KEGG pathway of their KEGG reaction, so a group may be only a fragment of its pathway. Arrows are two-way because the pipeline did not curate directions.

- H(+) + NADH(2-) + folate <-> dihydrofolate(2-) + NAD(+) in the intracellular. dihydrofolate:NAD+ oxidoreductase (EC 1.5.1.3), encoded by NJ7G_3429.
- H(+) + NADH(2-) + dihydrofolate(2-) <-> (6S)-5,6,7,8-tetrahydrofolate + NAD(+) in the intracellular. 5,6,7,8-tetrahydrofolate:NAD+ oxidoreductase (EC 1.5.1.3), encoded by NJ7G_3429.
- 2 H(+) + 2 NADH(2-) + folate <-> (6S)-5,6,7,8-tetrahydrofolate + 2 NAD(+) in the intracellular. 5,6,7,8-tetrahydrofolate:NAD+ oxidoreductase (EC 1.5.1.3), encoded by NJ7G_3429.
- H(+) + dihydrofolate(2-) + NADPH <-> NADP(+) + (6S)-5,6,7,8-tetrahydrofolate in the intracellular. 5,6,7,8-tetrahydrofolate:NADP+ oxidoreductase (EC 1.5.1.3), encoded by NJ7G_3429.
- H(+) + NADPH + folate <-> dihydrofolate(2-) + NADP(+) in the intracellular. dihydrofolate:NADP+ oxidoreductase (EC 1.5.1.3), encoded by NJ7G_3429.
- 2 H(+) + 2 NADPH + folate <-> 2 NADP(+) + (6S)-5,6,7,8-tetrahydrofolate in the intracellular. 5,6,7,8-tetrahydrofolate:NADP+ oxidoreductase (EC 1.5.1.3), encoded by NJ7G_3429.
- H2O + GTP <-> diphosphate(3-) + cyclic pyranopterin monophosphate hydrate in the intracellular. GTP 8,9-lyase (cyclic pyranopterin monophosphate-forming) (EC 4.1.99.18), encoded by NJ7G_1089 or NJ7G_1507.
- cyclic pyranopterin monophosphate hydrate + 2 a sulfur acceptor <-> Molybdopterin in the intracellular. R09395, encoded by NJ7G_2640 or NJ7G_3987 or NJ7G_4181.
- 2-Amino-4-hydroxy-6-hydroxymethyl-7,8-dihydropteridine diphosphate + 4-aminobenzoate <-> diphosphate(3-) + 7,8-dihydropteroate in the intracellular. 2-amino-4-hydroxy-6-hydroxymethyl-7,8-dihydropteridine-diphosphate:4-aminobenzoate 2-amino-4-hydroxydihydropteridine-6-methenyltransferase (EC 2.5.1.15), encoded by NJ7G_2451 or NJ7G_2966.
- H2O + 7,8-dihydropteroate <-> 4-aminobenzoate + 2-amino-6-(hydroxymethyl)-7,8-dihydropteridin-4-ol in the intracellular. 2-amino-4-hydroxy-6-hydroxymethyl-7,8-dihydropteridine:4-aminobenzoate 2-amino-4-hydroxydihydropteridine-6-methenyltransferase (EC 2.5.1.15), encoded by NJ7G_2451 or NJ7G_2966.
- H(+) + H2O + 7-cyano-7-deazaguanine + ADP + phosphate <-> NH4(+) + ATP + 7-carboxy-7-deazaguanine in the intracellular. 7-carboxy-7-carbaguanine:ammonia ligase (ADP-forming) (EC 6.3.4.20), encoded by NJ7G_3615.
- H(+) + 6-carboxy-5,6,7,8-tetrahydropterin <-> NH4(+) + 7-carboxy-7-deazaguanine in the intracellular. 6-carboxy-5,6,7,8-tetrahydropterin ammonia-lyase (EC 4.3.99.3), encoded by NJ7G_3616.
- 3 H2O + 7,8-dihydroneopterin 3'-triphosphate(4-) <-> 2 H(+) + 3 phosphate + 7,8-dihydroneopterin in the intracellular. 2-Amino-4-hydroxy-6-(erythro-1,2,3-trihydroxypropyl) dihydropteridine triphosphate phosphohydrolase (alkaline optimum) (EC 3.1.3.1), encoded by NJ7G_4357.
- H(+) + triphosphate(4-) + 6-pyruvoyl-5,6,7,8-tetrahydropterin <-> H(+) + 7,8-dihydroneopterin 3'-triphosphate(4-) in the intracellular. 2-amino-4-hydroxy-6-(erythro-1,2,3-trihydroxypropyl) dihydropteridine triphosphate lyase (EC 4.2.3.12), encoded by NJ7G_0630 or NJ7G_3617.
- H(+) + H2O + 7,8-dihydroneopterin 3'-triphosphate(4-) <-> 2 H(+) + 6-carboxy-5,6,7,8-tetrahydropterin + triphosphate(4-) + acetaldehyde in the intracellular. 7,8-dihydroneopterin 3'-triphosphate acetaldehyde-lyase (6-carboxy-5,6,7,8-tetrahydropterin and triphosphate-forming) (EC 4.1.2.50), encoded by NJ7G_0630 or NJ7G_3617.

Subsystem: Folate biosynthesis